Beta oxidation of di-unsaturated fatty acids (n-6) (peroxisomal) in Oncorhynchus tshawytscha
Subsystem of 74940 (GEMsforTrophicLevels), a genome-scale metabolic model of Oncorhynchus tshawytscha. It holds 19 reactions and 21 genes.

reaction | equation | compartment | EC | gene rule | PMID
HMR_3301 | linoleoyl-CoA + O2 -> H2O2 + trans,cis,cis-2,9,12-octadecatrienoyl-CoA | peroxisome | 1.3.3.6 | ENSOTSG00005000194 or acox1 or ENSOTSG00005029579 or acox3 | 8973539, 10407780, 11356167
HMR_3302 | H2O + trans,cis,cis-2,9,12-octadecatrienoyl-CoA -> (3S)-3-hydroxylinoleoyl-CoA | peroxisome | 4.2.1.17 | (LOC112256902 or hadhab) and (ENSOTSG00005018126 or ENSOTSG00005019144 or ENSOTSG00005021033 or ENSOTSG00005021121) and (LOC112228024 or LOC112215615) and ehhadh | 9920399, 10407780, 7923814, 9568246
HMR_3304 | (3S)-3-hydroxylinoleoyl-CoA + NAD+ -> 3-oxolinoleoyl-CoA + H+ + NADH | peroxisome | 1.1.1.35, 1.1.1.211 | (hsd17b4 or LOC112264155) and acaa1 and ehhadh | 7846063
HMR_3305 | 3-oxolinoleoyl-CoA + CoA -> acetyl-CoA + cis,cis-palmito-7,10-dienoyl-CoA | peroxisome | 2.3.1.16 | (LOC112257528 or myo5b) and acaa1 | 10407780, 9920399, 7923814, 9568246
HMR_3306 | cis,cis-palmito-7,10-dienoyl-CoA + O2 -> H2O2 + trans,cis,cis-2,7,10-hexadecatrienoyl-CoA | peroxisome | 1.3.3.6 | ENSOTSG00005000194 or acox1 or ENSOTSG00005029579 or acox3 | 8973539, 10407780, 11356167
HMR_3307 | H2O + trans,cis,cis-2,7,10-hexadecatrienoyl-CoA -> (3S)-3-hydroxy-cis,cis-palmito-7,10-dienoyl-CoA | peroxisome | 4.2.1.17 | (LOC112256902 or hadhab) and (ENSOTSG00005018126 or ENSOTSG00005019144 or ENSOTSG00005021033 or ENSOTSG00005021121) and (LOC112228024 or LOC112215615) and ehhadh | 9920399, 9568246, 7923814, 10407780, 7775433
HMR_3309 | (3S)-3-hydroxy-cis,cis-palmito-7,10-dienoyl-CoA + NAD+ -> 3-oxo-cis,cis-7,10-hexadecadienoyl-CoA + H+ + NADH | peroxisome | 1.1.1.35, 1.1.1.211 | (hsd17b4 or LOC112264155) and acaa1 and ehhadh | 10407780, 7775433
HMR_3310 | 3-oxo-cis,cis-7,10-hexadecadienoyl-CoA + CoA -> acetyl-CoA + cis,cis-myristo-5,8-dienoyl-CoA | peroxisome | 2.3.1.16 | (LOC112257528 or myo5b) and acaa1 | 10407780, 9568246, 7923814, 9920399, 7775433
HMR_3311 | cis,cis-myristo-5,8-dienoyl-CoA + O2 -> H2O2 + trans-2-cis,cis-5,8-tetradecatrienoyl-CoA | peroxisome | 1.3.3.6 | ENSOTSG00005000194 or acox1 or ENSOTSG00005029579 or acox3 | 8973539, 10407780, 11356167
HMR_3312 | H2O + trans-2-cis,cis-5,8-tetradecatrienoyl-CoA -> 3(S)-hydroxy-(5Z,8Z)-tetradecadienoyl-CoA | peroxisome | 4.2.1.17 | (LOC112256902 or hadhab) and (ENSOTSG00005018126 or ENSOTSG00005019144 or ENSOTSG00005021033 or ENSOTSG00005021121) and (LOC112228024 or LOC112215615) and ehhadh | 9920399, 10407780, 7923814, 9568246
HMR_3314 | 3(S)-hydroxy-(5Z,8Z)-tetradecadienoyl-CoA + NAD+ -> 3-oxo-cis,cis-5,8-tetradecadienoyl-CoA + H+ + NADH | peroxisome | 1.1.1.35, 1.1.1.211 | (hsd17b4 or LOC112264155) and acaa1 and ehhadh | 11451959
HMR_3315 | 3-oxo-cis,cis-5,8-tetradecadienoyl-CoA + CoA -> acetyl-CoA + cis,cis-3,6-dodecadienoyl-CoA | peroxisome | 2.3.1.16 | (LOC112257528 or myo5b) and acaa1 | 10407780, 9920399, 7923814, 9568246
HMR_3316 | cis,cis-3,6-dodecadienoyl-CoA -> trans,cis-lauro-2,6-dienoyl-CoA | peroxisome | 5.3.3.8 | (LOC112256902 or hadhab) and (ENSOTSG00005018126 or ENSOTSG00005019144 or ENSOTSG00005021033 or ENSOTSG00005021121) and (LOC112228024 or LOC112215615) and ehhadh | 10407780
HMR_3317 | H2O + trans,cis-lauro-2,6-dienoyl-CoA -> (3S)-3-hydroxydodec-cis-6-enoyl-CoA | peroxisome | 4.2.1.17 | (LOC112256902 or hadhab) and (ENSOTSG00005018126 or ENSOTSG00005019144 or ENSOTSG00005021033 or ENSOTSG00005021121) and (LOC112228024 or LOC112215615) and ehhadh | 9920399, 10407780, 7923814, 9568246
HMR_3319 | (3S)-3-hydroxydodec-cis-6-enoyl-CoA + NAD+ -> 3-oxolaur-6-cis-enoyl-CoA + H+ + NADH | peroxisome | 1.1.1.35, 1.1.1.211 | (hsd17b4 or LOC112264155) and acaa1 and ehhadh | -
HMR_3320 | 3-oxolaur-6-cis-enoyl-CoA + CoA -> 4-cis-decenoyl-CoA + acetyl-CoA | peroxisome | 2.3.1.16 | (LOC112257528 or myo5b) and acaa1 | 7923814, 9920399, 10407780, 9568246
Acyl Coenzyme A Oxidase | 4-cis-decenoyl-CoA -> 2-trans-4-cis-decadienoyl-CoA + 2 H+ | peroxisome | 1.3.3.6 | ENSOTSG00005000194 or acox1 or ENSOTSG00005029579 or acox3 | 8973539, 10407780, 11356167
2, 4-Dienoyl Coenzyme A Reductase (NADPH) | 2-trans-4-cis-decadienoyl-CoA + H+ + NADH -> NAD+ + trans-3-decenoyl-CoA | peroxisome | 1.3.1.34 | decr2 or LOC112222869 or ENSOTSG00005022544 | 7775433, 11356164
HMR_3323 | (2E)-decenoyl-CoA <-> trans-3-decenoyl-CoA | peroxisome | 5.3.3.8 | (LOC112256902 or hadhab) and (ENSOTSG00005018126 or ENSOTSG00005019144 or ENSOTSG00005021033 or ENSOTSG00005021121) and (LOC112228024 or LOC112215615) and ehhadh | -

Genes: ENSOTSG00005000194, acox1, ENSOTSG00005029579, acox3, LOC112256902, hadhab, ENSOTSG00005018126, ENSOTSG00005019144, ENSOTSG00005021033, ENSOTSG00005021121, LOC112228024, LOC112215615, ehhadh, hsd17b4, LOC112264155, acaa1, LOC112257528, myo5b, decr2, LOC112222869, ENSOTSG00005022544